Organism: Streptococcus periodonticum. Proteins placed by automatic annotation (unreviewed entries).

Sub-pathway: L-tryptophan from chorismate
Step 5 of 5: tryptophan synthase (EC 4.2.1.20). Genes: trpB (EHW89_02110, A0A3Q9F257)
  (1S,2R)-1-C-(indol-3-yl)glycerol 3-phosphate + L-serine = D-glyceraldehyde 3-phosphate + L-tryptophan + H2O [RHEA:10532]

Pathway: L-tryptophan biosynthesis (amino-acid biosynthesis) in Streptococcus periodonticum.
